Pathway: Mismatch repair - Paenibacillus kribbensis
KEGG pathway pkb03430
Organism: Paenibacillus kribbensis (Prokaryotes > Bacteria > Bacilli > Paenibacillus)
Genes are placed on KEGG's reference pathway by orthology. The organism may not use every step.
Class: Genetic Information Processing > Replication and repair

[Genes]
B4V02_11165: DNA mismatch repair protein MutS [K03555]
B4V02_17720: endonuclease MutS2 [K07456]
B4V02_11790: DNA mismatch repair protein MutS [K07456]
B4V02_11170: DNA mismatch repair protein MutL [K03572]
B4V02_22245: DNA helicase UvrD [K03657; EC 5.6.2.4]
B4V02_05590: helicase [K03657; EC 5.6.2.4]
B4V02_06425: DNA helicase UvrD [K03657; EC 5.6.2.4]
B4V02_02675: DNA helicase PcrA [K03657; EC 5.6.2.4]
B4V02_15835: helicase [K03657; EC 5.6.2.4]
B4V02_10050: exodeoxyribonuclease VII large subunit [K03601; EC 3.1.11.6]
B4V02_10055: exodeoxyribonuclease VII small subunit [K03602; EC 3.1.11.6]
B4V02_06240: single-stranded-DNA-specific exonuclease RecJ [K07462; EC 3.1.-.-]
B4V02_25330: single-stranded DNA-binding protein [K03111]
B4V02_17100: DNA polymerase III subunit alpha [K02337; EC 2.7.7.7]
polC (B4V02_15145): PolC-type DNA polymerase III [K03763; EC 2.7.7.7]
B4V02_25225: DNA polymerase III subunit beta [K02338; EC 2.7.7.7]
B4V02_24535: DNA polymerase III subunit gamma/tau [K02343; EC 2.7.7.7]
B4V02_08275: DNA polymerase III subunit delta [K02340; EC 2.7.7.7]
B4V02_25135: DNA polymerase III subunit delta' [K02341; EC 2.7.7.7]
B4V02_16265: DNA polymerase III subunit epsilon [K02342; EC 2.7.7.7]
B4V02_02680: DNA ligase (NAD(+)) LigA [K01972; EC 6.5.1.2]
